# Pyrimidine metabolism - Candidatus Methylopumilus planktonicus
KEGG pathway mbat00240
Organism: Candidatus Methylopumilus planktonicus (Prokaryotes > Bacteria > Betaproteobacteria > Methylopumilus)
The steps and any description are KEGG's general ones. This genome's genes are matched to them by orthology.
Class: Metabolism > Nucleotide metabolism

Pyrimidine ribonucleotide biosynthesis, UMP => UDP/UTP,CDP/CTP (module M00052, complete in this genome)
(1) UMP <=> UDP. ATP + UMP <=> ADP + UDP (R00158, EC 2.7.4.22). Catalysed by uridylate kinase: pyrH (BN1208_0765).
(2) UDP <=> UTP. ATP + UDP <=> ADP + UTP (R00156, EC 2.7.4.6). Catalysed by nucleoside-diphosphate kinase: ndk (BN1208_0898).
(3) UTP => CTP. ATP + UTP + Ammonia <=> ADP + Orthophosphate + CTP (R00571, EC 6.3.4.2). Catalysed by CTP synthase: pyrG (BN1208_0628). Alternatively: ATP + UTP + L-Glutamine + H2O <=> ADP + Orthophosphate + CTP + L-Glutamate (R00573, EC 6.3.4.2). Catalysed by CTP synthase: pyrG.
(4) CTP <=> CDP. ATP + CDP <=> ADP + CTP (R00570, EC 2.7.4.6). Catalysed by nucleoside-diphosphate kinase: ndk.

De novo pyrimidine biosynthesis, glutamine (+ PRPP) => UMP (module M00051, partly present)
(1) L-Glutamine => Carbamoyl phosphate. 2 ATP + L-Glutamine + HCO3- + H2O <=> 2 ADP + Orthophosphate + L-Glutamate + Carbamoyl phosphate (R00575, EC 6.3.5.5). Catalysed by carbamoyl-phosphate synthase large subunit: carB (BN1208_1036); carbamoyl-phosphate synthase small subunit: carA (BN1208_1037).
(2) Carbamoyl phosphate => N-Carbamoyl-L-aspartate. Carbamoyl phosphate + L-Aspartate <=> Orthophosphate + N-Carbamoyl-L-aspartate (R01397, EC 2.1.3.2). Catalysed by aspartate carbamoyltransferase catalytic subunit: BN1208_0389.
(3) N-Carbamoyl-L-aspartate <=> (S)-Dihydroorotate. (S)-Dihydroorotate + H2O <=> N-Carbamoyl-L-aspartate (R01993, EC 3.5.2.3). Catalysed by dihydroorotase: BN1208_0386, pyrC (BN1208_1183).
(4) (S)-Dihydroorotate <=> Orotate. (S)-Dihydroorotate + Quinone <=> Orotate + Hydroquinone (R01868, EC 1.3.5.2). Catalysed by dihydroorotate dehydrogenase: pyrD (BN1208_1137).
(5) Orotate + 5-Phospho-alpha-D-ribose 1-diphosphate <=> Orotidine 5'-phosphate. Orotidine 5'-phosphate + Diphosphate <=> Orotate + 5-Phospho-alpha-D-ribose 1-diphosphate (R01870, EC 2.4.2.10). Catalysed by orotate phosphoribosyltransferase: pyrE (BN1208_1305).
(6) Orotidine 5'-phosphate => UMP. Orotidine 5'-phosphate <=> UMP + CO2 (R00965, EC 4.1.1.23). Catalysed by orotidine-5'-phosphate decarboxylase: pyrF (BN1208_0654).

Pyrimidine deoxyribonucleotide biosynthesis, UDP => dTTP (module M00938, partly present)
(1) UDP => dUDP. dUDP + Thioredoxin disulfide + H2O <=> Thioredoxin + UDP (R02018, EC 1.17.4.1). Catalysed by ribonucleoside-diphosphate reductase alpha chain: BN1208_1349.
(2) dUDP <=> dUTP. ATP + dUDP <=> ADP + dUTP (R02331, EC 2.7.4.6). Catalysed by nucleoside-diphosphate kinase: ndk.
(3) dUTP => dUMP. dUTP + H2O <=> dUMP + Diphosphate (R02100, EC 3.6.1.23). Catalysed by dUTP diphosphatase: dut (BN1208_0241).
(4) dUMP => dTMP. dUMP + 5,10-Methylenetetrahydrofolate <=> Dihydrofolate + dTMP (R02101, EC 2.1.1.45). Catalysed by thymidylate synthase: thyA (BN1208_0645).
(5) dTMP => dTDP. ATP + dTMP <=> ADP + dTDP (R02094, EC 2.7.4.9). Catalysed by dTMP kinase: tmk (BN1208_0792).
(6) dTDP <=> dTTP. ATP + dTDP <=> ADP + dTTP (R02093, EC 2.7.4.6). Catalysed by nucleoside-diphosphate kinase: ndk.

Deoxyribonucleotide biosynthesis, ADP/GDP/CDP/UDP => dATP/dGTP/dCTP/dUTP (module M00053, partly present)
(1) ADP => dADP. dADP + Thioredoxin disulfide + H2O <=> Thioredoxin + ADP (R02017, EC 1.17.4.1). Catalysed by ribonucleoside-diphosphate reductase alpha chain: BN1208_1349.
(2) dADP => dATP. ATP + dADP <=> ADP + dATP (R01137, EC 2.7.4.6). Catalysed by nucleoside-diphosphate kinase: ndk.
(3) New starting compound: GDP => dGDP. dGDP + Thioredoxin disulfide + H2O <=> GDP + Thioredoxin (R02019, EC 1.17.4.1). Catalysed by ribonucleoside-diphosphate reductase alpha chain: BN1208_1349.
(4) dGDP => dGTP. ATP + dGDP <=> ADP + dGTP (R01857, EC 2.7.4.6). Catalysed by nucleoside-diphosphate kinase: ndk.
(5) New starting compound: CDP => dCDP. dCDP + Thioredoxin disulfide + H2O <=> Thioredoxin + CDP (R02024, EC 1.17.4.1). Catalysed by ribonucleoside-diphosphate reductase alpha chain: BN1208_1349.
(6) dCDP <=> dCTP. ATP + dCDP <=> ADP + dCTP (R02326, EC 2.7.4.6). Catalysed by nucleoside-diphosphate kinase: ndk.
(7) New starting compound: UDP => dUDP. Reaction R02018 (BN1208_1349), as in step 1 of module M00938.
(8) dUDP <=> dUTP. Reaction R02331 (ndk), as in step 2 of module M00938.

Further reactions
Uracil => UMP. UMP + Diphosphate <=> Uracil + 5-Phospho-alpha-D-ribose 1-diphosphate (R00966, EC 2.4.2.9). Catalysed by pyrimidine operon attenuation protein / uracil phosphoribosyltransferase: pyrR (BN1208_0390).
UMP => Uridine. UMP + H2O <=> Uridine + Orthophosphate (R00963, EC 3.1.3.5). Catalysed by 5'/3'-nucleotidase: surE (BN1208_0446).
Uridine <=> Uracil. Uridine + Orthophosphate <=> Uracil + alpha-D-Ribose 1-phosphate (R01876, EC 2.4.2.2). Catalysed by purine/pyrimidine-nucleoside phosphorylase: BN1208_0696.
dUMP => dUDP. ATP + dUMP <=> ADP + dUDP (R02098, EC 2.7.4.9). Catalysed by dTMP kinase: tmk.
dUMP => Deoxyuridine. dUMP + H2O <=> Deoxyuridine + Orthophosphate (R02102, EC 3.1.3.5). Catalysed by 5'/3'-nucleotidase: surE.
dTMP => Thymidine. dTMP + H2O <=> Thymidine + Orthophosphate (R01569, EC 3.1.3.5). Catalysed by 5'/3'-nucleotidase: surE.
Thymidine <=> Thymine + 2-Deoxy-D-ribose 1-phosphate. Thymidine + Orthophosphate <=> Thymine + 2-Deoxy-D-ribose 1-phosphate (R01570, EC 2.4.2.2). Catalysed by purine/pyrimidine-nucleoside phosphorylase: BN1208_0696.
Cytosine <=> Cytidine. Cytidine + Orthophosphate <=> Cytosine + alpha-D-Ribose 1-phosphate (R02296, EC 2.4.2.2). Catalysed by purine/pyrimidine-nucleoside phosphorylase: BN1208_0696.
CMP => Cytidine. CMP + H2O <=> Cytidine + Orthophosphate (R00511, EC 3.1.3.5). Catalysed by 5'/3'-nucleotidase: surE.
CMP <=> CDP. ATP + CMP <=> ADP + CDP (R00512, EC 2.7.4.25). Catalysed by CMP/dCMP kinase: cmk (BN1208_0658).
dCMP => Deoxycytidine. dCMP + H2O <=> Deoxycytidine + Orthophosphate (R01664, EC 3.1.3.5). Catalysed by 5'/3'-nucleotidase: surE.
dCMP <=> dCDP. ATP + dCMP <=> ADP + dCDP (R01665, EC 2.7.4.25). Catalysed by CMP/dCMP kinase: cmk.
2'-Deoxy-5-hydroxymethylcytidine-5'-diphosphate => 2'-Deoxy-5-hydroxymethylcytidine-5'-triphosphate. 2'-Deoxy-5-hydroxymethylcytidine-5'-diphosphate + ATP <=> 2'-Deoxy-5-hydroxymethylcytidine-5'-triphosphate + ADP (R00139, EC 2.7.4.6). Catalysed by nucleoside-diphosphate kinase: ndk.
dCTP => dUTP. dCTP + H2O <=> dUTP + Ammonia (R02325, EC 3.5.4.13). Catalysed by dCTP deaminase: dcd (BN1208_0648).
3'-UMP => Uridine. 3'-UMP + H2O <=> Uridine + Orthophosphate (R01877, EC 3.1.3.6). Catalysed by 5'/3'-nucleotidase: surE.
3'-CMP => Cytidine. 3'-CMP + H2O <=> Cytidine + Orthophosphate (R02370, EC 3.1.3.6). Catalysed by 5'/3'-nucleotidase: surE.

Compounds on the reference map, across all species
UDP; DNA; RNA; CMP; CTP; L-Glutamine; UTP; Urea; beta-Alanine; UMP; Uracil; CDP; 5-Phospho-alpha-D-ribose 1-diphosphate; Carbamoyl phosphate; Thymine; Thymidine; 3-Oxopropanoate; dCMP; Orotate; Uridine; (S)-Dihydroorotate; dTDP; dTMP; dUMP; Cytosine; Malonate; 5,6-Dihydrouracil; N-Carbamoyl-L-aspartate; dCTP; dTTP; dUTP; Cytidine; Deoxyuridine; 2-Deoxy-D-ribose 1-phosphate; dCDP; Barbiturate; Deoxycytidine; 3',5'-Cyclic CMP; 3-Hydroxypropanoate; Orotidine 5'-phosphate; Pseudouridine 5'-phosphate; (R)-3-Amino-2-methylpropanoate; dUDP; 3'-UMP; Carbamate; Pseudouridine; Methylmalonate; 2',3'-Cyclic CMP; 2',3'-Cyclic UMP; 5-Methylcytosine; 3-Ureidopropionate; 5-Hydroxymethyldeoxycytidylate; 5-Methylbarbiturate; 3'-CMP; P1,P4-Bis(5'-uridyl) tetraphosphate; 2'-Deoxy-5-hydroxymethylcytidine-5'-diphosphate; 2'-Deoxy-5-hydroxymethylcytidine-5'-triphosphate; 3-Oxo-3-ureidopropanoate; (Z)-3-Ureidoacrylate peracid; (Z)-3-Peroxyaminoacrylate; Aminoacrylate; Ureidoacrylate; 3-Oxo-3-ureidoisobutyrate; (R)-5,6-Dihydrothymine; (R)-3-Ureidoisobutyrate; 3',5'-Cyclic UMP

Modules complete in this genome
Pyrimidine ribonucleotide biosynthesis, UMP => UDP/UTP,CDP/CTP (M00052)

Related pathways
Pentose phosphate pathway; Arginine biosynthesis; Alanine, aspartate and glutamate metabolism; Valine, leucine and isoleucine degradation; beta-Alanine metabolism
